RNA processing > organelle machinery > plastidial mRNA stabilisation > ribonucleoprotein (CP33a)
Populus trichocarpa, MapMan bin assignment (PLAZA 5.0)

Identifier: 16.11.2.3
Parent bin: RNA processing > organelle machinery > plastidial mRNA stabilisation

Genes assigned to this bin (2):
- LOC7488081 (33 kDa ribonucleoprotein, chloroplastic)
- LOC7497651 (RNA-binding protein CP33, chloroplastic)
